Organism: Candolleomyces aberdarensis. Proteins placed by automatic annotation (unreviewed entries).

Sub-pathway: D-glyceraldehyde 3-phosphate and glycerone phosphate from D-glucose
Step 1 of 4: hexokinase (EC 2.7.1.1). Genes: EST38_g5000 (A0A4Q2DPH7)
  a D-hexose + ATP = a D-hexose 6-phosphate + ADP + H(+) [RHEA:22740]
  D-fructose + ATP = D-fructose 6-phosphate + ADP + H(+) [RHEA:16125]
Step 2 of 4: glucose-6-phosphate isomerase (EC 5.3.1.9). Genes: pgi (EST38_g5541, A0A4Q2DM31)
  alpha-D-glucose 6-phosphate = beta-D-fructose 6-phosphate [RHEA:11816]
Step 3 of 4: 6-phosphofructokinase (EC 2.7.1.11). Genes: EST38_g1574 (A0A4Q2DUL3)
  beta-D-fructose 6-phosphate + ATP = beta-D-fructose 1,6-bisphosphate + ADP + H(+) [RHEA:16109]
Step 4 of 4: fructose-bisphosphate aldolase (EC 4.1.2.13). Genes: EST38_g3225 (A0A4Q2DSR9)
  beta-D-fructose 1,6-bisphosphate = D-glyceraldehyde 3-phosphate + dihydroxyacetone phosphate [RHEA:14729]

Sub-pathway: D-glyceraldehyde 3-phosphate from glycerone phosphate
Step 1 of 1: triose-phosphate isomerase (EC 5.3.1.1). Genes: EST38_g10370 (A0A4Q2D7J6), EST38_g10365 (A0A4Q2D892)
  D-glyceraldehyde 3-phosphate = dihydroxyacetone phosphate [RHEA:18585]

Sub-pathway: pyruvate from D-glyceraldehyde 3-phosphate
Step 1 of 5: glyceraldehyde-3-phosphate dehydrogenase (phosphorylating) (EC 1.2.1.12); glyceraldehyde-3-phosphate dehydrogenase (NAD(P)(+)) (phosphorylating) (EC 1.2.1.59). Genes: EST38_g5709 (A0A4Q2DMH5)
  D-glyceraldehyde 3-phosphate + phosphate + NAD(+) = (2R)-3-phospho-glyceroyl phosphate + NADH + H(+) [RHEA:10300]
Step 3 of 5: phosphoglycerate mutase (2,3-diphosphoglycerate-dependent) (EC 5.4.2.11); phosphoglycerate mutase (2,3-diphosphoglycerate-independent) (EC 5.4.2.12). Genes: EST38_g9782 (A0A4Q2D917)
  (2R)-2-phosphoglycerate = (2R)-3-phosphoglycerate [RHEA:15901]
Step 4 of 5: phosphopyruvate hydratase (EC 4.2.1.11). Genes: EST38_g1308 (A0A4Q2DZU0)
  (2R)-2-phosphoglycerate = phosphoenolpyruvate + H2O [RHEA:10164]
Step 5 of 5: pyruvate kinase (EC 2.7.1.40). Genes: EST38_g2925 (A0A4Q2DTH4)
  pyruvate + ATP = phosphoenolpyruvate + ADP + H(+) [RHEA:18157]

Not placed at a step:
Other members. Genes: EST38_g9853 (A0A4V1Q2R4)

Pathway: glycolysis (carbohydrate degradation) in Candolleomyces aberdarensis.
